Valine, leucine and isoleucine degradation - Rhizobium bangladeshense
KEGG pathway rban00280
Organism: Rhizobium bangladeshense (Prokaryotes > Bacteria > Alphaproteobacteria > Rhizobium)
Derived from the reference map by orthology, which does not show that the pathway is active here.
Only part of this genome's gene assignments is listed here.
Class: Metabolism > Amino acid metabolism

Propanoyl-CoA metabolism, propanoyl-CoA => succinyl-CoA (module M00741, complete in this genome)
(1) Propanoyl-CoA => (S)-Methylmalonyl-CoA. ATP + Propanoyl-CoA + HCO3- <=> ADP + Orthophosphate + (S)-Methylmalonyl-CoA (R01859, EC 6.4.1.3). Catalysed by propionyl-CoA carboxylase alpha subunit: J2J98_11175; propionyl-CoA carboxylase beta subunit: J2J98_11205; acetyl-CoA/propionyl-CoA/long-chain acyl-CoA carboxylase, biotin carboxylase, biotin carboxyl carrier protein: J2J98_27345.
(2) (S)-Methylmalonyl-CoA <=> (R)-Methylmalonyl-CoA. (R)-Methylmalonyl-CoA <=> (S)-Methylmalonyl-CoA (R02765, EC 5.1.99.1). Catalysed by methylmalonyl-CoA/ethylmalonyl-CoA epimerase: mce (J2J98_08060).
(3) (R)-Methylmalonyl-CoA <=> Succinyl-CoA (R00833, EC 5.4.99.2). Catalysed by methylmalonyl-CoA mutase: scpA (J2J98_29275).

Leucine degradation, leucine => acetoacetate + acetyl-CoA (module M00036, partly present)
(1) L-Leucine <=> 4-Methyl-2-oxopentanoate. L-Leucine + 2-Oxoglutarate <=> 4-Methyl-2-oxopentanoate + L-Glutamate (R01090, EC 2.6.1.42). Catalysed by branched-chain amino acid aminotransferase: J2J98_05980, J2J98_15180.
(2) 4-Methyl-2-oxopentanoate + Enzyme N6-(lipoyl)lysine => [Dihydrolipoyllysine-residue (2-methylpropanoyl)transferase] S-(3-methylbutanoyl)dihydrolipoyllysine. 4-Methyl-2-oxopentanoate + Thiamin diphosphate <=> 3-Methyl-1-hydroxybutyl-ThPP + CO2 (R07601, EC 1.2.4.4). Catalysed by 2-oxoisovalerate dehydrogenase E1 component subunit alpha: J2J98_28090; 2-oxoisovalerate dehydrogenase E1 component subunit beta: J2J98_28095. Then: 3-Methyl-1-hydroxybutyl-ThPP + Enzyme N6-(lipoyl)lysine <=> [Dihydrolipoyllysine-residue (2-methylpropanoyl)transferase] S-(3-methylbutanoyl)dihydrolipoyllysine + Thiamin diphosphate (R07602, EC 1.2.4.4). Catalysed by 2-oxoisovalerate dehydrogenase E1 component subunit alpha: J2J98_28090; 2-oxoisovalerate dehydrogenase E1 component subunit beta: J2J98_28095.
(3) [Dihydrolipoyllysine-residue (2-methylpropanoyl)transferase] S-(3-methylbutanoyl)dihydrolipoyllysine => 3-Methylbutanoyl-CoA + Enzyme N6-(dihydrolipoyl)lysine. 3-Methylbutanoyl-CoA + Enzyme N6-(dihydrolipoyl)lysine <=> CoA + [Dihydrolipoyllysine-residue (2-methylpropanoyl)transferase] S-(3-methylbutanoyl)dihydrolipoyllysine (R04097, EC 2.3.1.168). Catalysed by 2-oxoisovalerate dehydrogenase E2 component (dihydrolipoyl transacylase): J2J98_28100.
(4) Enzyme N6-(dihydrolipoyl)lysine => Enzyme N6-(lipoyl)lysine. Enzyme N6-(dihydrolipoyl)lysine + NAD+ <=> Enzyme N6-(lipoyl)lysine + NADH + H+ (R07618, EC 1.8.1.4). Catalysed by dihydrolipoyl dehydrogenase: lpdA (J2J98_10030), J2J98_19765, lpdA (J2J98_28105).
(5) From the product of step 3: 3-Methylbutanoyl-CoA => 3-Methylcrotonyl-CoA. 3-Methylbutanoyl-CoA + FAD <=> 3-Methylcrotonyl-CoA + FADH2 (R04095, EC 1.3.8.4, 1.3.8.7). Catalysed by acyl-CoA dehydrogenase: J2J98_20565, J2J98_28800; isovaleryl-CoA dehydrogenase: J2J98_28055.
(6) 3-Methylcrotonyl-CoA => 3-Methylglutaconyl-CoA. ATP + 3-Methylcrotonyl-CoA + HCO3- <=> ADP + Orthophosphate + 3-Methylglutaconyl-CoA (R04138, EC 6.4.1.4). Catalysed by 3-methylcrotonyl-CoA carboxylase alpha subunit: J2J98_28045; 3-methylcrotonyl-CoA carboxylase beta subunit: J2J98_27355, J2J98_28050.
(7) 3-Methylglutaconyl-CoA <=> (S)-3-Hydroxy-3-methylglutaryl-CoA. Reaction R02085.
(8) (S)-3-Hydroxy-3-methylglutaryl-CoA => Acetoacetate. Reaction R01360.

Further reactions
  3-Methyl-2-oxobutanoic acid + Thiamin diphosphate => 2-Methyl-1-hydroxypropyl-ThPP. 3-Methyl-2-oxobutanoic acid + Thiamin diphosphate <=> 2-Methyl-1-hydroxypropyl-ThPP + CO2 (R07599, EC 1.2.4.4). Catalysed by 2-oxoisovalerate dehydrogenase E1 component subunit alpha: J2J98_28090; 2-oxoisovalerate dehydrogenase E1 component subunit beta: J2J98_28095.
  2-Methyl-1-hydroxypropyl-ThPP + Enzyme N6-(lipoyl)lysine <=> [Dihydrolipoyllysine-residue (2-methylpropanoyl)transferase] S-(2-methylpropanoyl)dihydrolipoyllysine + Thiamin diphosphate (R07600, EC 1.2.4.4). Catalysed by 2-oxoisovalerate dehydrogenase E1 component subunit alpha: J2J98_28090; 2-oxoisovalerate dehydrogenase E1 component subunit beta: J2J98_28095.
  (S)-3-Methyl-2-oxopentanoic acid + Thiamin diphosphate => 2-Methyl-1-hydroxybutyl-ThPP. (S)-3-Methyl-2-oxopentanoic acid + Thiamin diphosphate <=> 2-Methyl-1-hydroxybutyl-ThPP + CO2 (R07603, EC 1.2.4.4). Catalysed by 2-oxoisovalerate dehydrogenase E1 component subunit alpha: J2J98_28090; 2-oxoisovalerate dehydrogenase E1 component subunit beta: J2J98_28095.
  Enzyme N6-(lipoyl)lysine + 2-Methyl-1-hydroxybutyl-ThPP => [Dihydrolipoyllysine-residue (2-methylpropanoyl)transferase] S-(2-methylbutanoyl)dihydrolipoyllysine + Thiamin diphosphate. 2-Methyl-1-hydroxybutyl-ThPP + Enzyme N6-(lipoyl)lysine <=> [Dihydrolipoyllysine-residue (2-methylpropanoyl)transferase] S-(2-methylbutanoyl)dihydrolipoyllysine + Thiamin diphosphate (R07604, EC 1.2.4.4). Catalysed by 2-oxoisovalerate dehydrogenase E1 component subunit alpha: J2J98_28090; 2-oxoisovalerate dehydrogenase E1 component subunit beta: J2J98_28095.
  [Dihydrolipoyllysine-residue (2-methylpropanoyl)transferase] S-(2-methylbutanoyl)dihydrolipoyllysine => (S)-2-Methylbutanoyl-CoA + Enzyme N6-(dihydrolipoyl)lysine. (S)-2-Methylbutanoyl-CoA + Enzyme N6-(dihydrolipoyl)lysine <=> CoA + [Dihydrolipoyllysine-residue (2-methylpropanoyl)transferase] S-(2-methylbutanoyl)dihydrolipoyllysine (R03174, EC 2.3.1.168). Catalysed by 2-oxoisovalerate dehydrogenase E2 component (dihydrolipoyl transacylase): J2J98_28100.
  (S)-2-Methylbutanoyl-CoA => 2-Methylbut-2-enoyl-CoA. (S)-2-Methylbutanoyl-CoA + Acceptor <=> 2-Methylbut-2-enoyl-CoA + Reduced acceptor (R03172, EC 1.3.8.1, 1.3.8.7). Catalysed by butyryl-CoA dehydrogenase: J2J98_28085; acyl-CoA dehydrogenase: J2J98_20565, J2J98_28800.
  2-Methylbut-2-enoyl-CoA => (2S,3S)-3-Hydroxy-2-methylbutanoyl-CoA. (2S,3S)-3-Hydroxy-2-methylbutanoyl-CoA <=> 2-Methylbut-2-enoyl-CoA + H2O (R04204, EC 4.2.1.17). Catalysed by enoyl-CoA hydratase: J2J98_01755; 3-hydroxyacyl-CoA dehydrogenase / enoyl-CoA hydratase / 3-hydroxybutyryl-CoA epimerase: J2J98_02715.
  (2S,3S)-3-Hydroxy-2-methylbutanoyl-CoA <=> 2-Methylacetoacetyl-CoA. (2S,3S)-3-Hydroxy-2-methylbutanoyl-CoA + NAD+ <=> 2-Methylacetoacetyl-CoA + NADH + H+ (R04203, EC 1.1.1.35). Catalysed by 3-hydroxyacyl-CoA dehydrogenase / enoyl-CoA hydratase / 3-hydroxybutyryl-CoA epimerase: J2J98_02715.
  Acetyl-CoA <=> Acetoacetyl-CoA. 2 Acetyl-CoA <=> CoA + Acetoacetyl-CoA (R00238, EC 2.3.1.9). Catalysed by acetyl-CoA C-acetyltransferase: J2J98_02710, J2J98_20435, J2J98_22160, J2J98_26370, J2J98_28080.
  [Dihydrolipoyllysine-residue (2-methylpropanoyl)transferase] S-(2-methylpropanoyl)dihydrolipoyllysine => 2-Methylpropanoyl-CoA + Enzyme N6-(dihydrolipoyl)lysine. 2-Methylpropanoyl-CoA + Enzyme N6-(dihydrolipoyl)lysine <=> CoA + [Dihydrolipoyllysine-residue (2-methylpropanoyl)transferase] S-(2-methylpropanoyl)dihydrolipoyllysine (R02662, EC 2.3.1.168). Catalysed by 2-oxoisovalerate dehydrogenase E2 component (dihydrolipoyl transacylase): J2J98_28100.
  2-Methylpropanoyl-CoA => 2-Methylprop-2-enoyl-CoA. 2-Methylpropanoyl-CoA + Acceptor <=> 2-Methylprop-2-enoyl-CoA + Reduced acceptor (R02661, EC 1.3.8.1, 1.3.8.7). Catalysed by butyryl-CoA dehydrogenase: J2J98_28085; acyl-CoA dehydrogenase: J2J98_20565, J2J98_28800.
  2-Methylprop-2-enoyl-CoA => (S)-3-Hydroxyisobutyryl-CoA. 2-Methylprop-2-enoyl-CoA + H2O <=> (S)-3-Hydroxyisobutyryl-CoA (R04224, EC 4.2.1.17). Catalysed by enoyl-CoA hydratase: J2J98_01755; 3-hydroxyacyl-CoA dehydrogenase / enoyl-CoA hydratase / 3-hydroxybutyryl-CoA epimerase: J2J98_02715.
  (S)-3-Hydroxyisobutyrate <=> (S)-Methylmalonate semialdehyde. (S)-3-Hydroxyisobutyrate + NAD+ <=> (S)-Methylmalonate semialdehyde + NADH + H+ (R05066, EC 1.1.1.31). Catalysed by 3-hydroxyisobutyrate dehydrogenase: J2J98_12200, mmsB (J2J98_25160).
  (S)-Methylmalonate semialdehyde => Methylmalonate. (S)-Methylmalonate semialdehyde + NAD+ + H2O <=> Methylmalonate + NADH + H+ (R03869, EC 1.2.1.3). Catalysed by aldehyde dehydrogenase (NAD+): J2J98_08845, J2J98_23265.
  Methylmalonate => (R)-Methylmalonyl-CoA. Methylmalonate + CoA + ATP <=> (R)-Methylmalonyl-CoA + AMP + Diphosphate (R03383, EC 6.2.1.-). Catalysed by malonyl-CoA/methylmalonyl-CoA synthetase: J2J98_04515.
  3-Methylcrotonyl-CoA <=> 3-Hydroxyisovaleryl-CoA. 3-Hydroxyisovaleryl-CoA <=> 3-Methylcrotonyl-CoA + H2O (R04137, EC 4.2.1.17). Catalysed by enoyl-CoA hydratase: J2J98_01755; 3-hydroxyacyl-CoA dehydrogenase / enoyl-CoA hydratase / 3-hydroxybutyryl-CoA epimerase: J2J98_02715.
  Acetoacetate <=> Acetoacetyl-CoA. Succinyl-CoA + Acetoacetate <=> Succinate + Acetoacetyl-CoA (R00410, EC 2.8.3.5). Catalysed by 3-oxoacid CoA-transferase subunit B: J2J98_26360.
  Acetoacetate => Acetoacetyl-CoA. ATP + Acetoacetate + CoA <=> AMP + Diphosphate + Acetoacetyl-CoA (R01357, EC 6.2.1.16). Catalysed by acetoacetyl-CoA synthetase: J2J98_03600.
  L-Valine <=> 3-Methyl-2-oxobutanoic acid. L-Valine + 2-Oxoglutarate <=> 3-Methyl-2-oxobutanoic acid + L-Glutamate (R01214, EC 2.6.1.42). Catalysed by branched-chain amino acid aminotransferase: J2J98_05980, J2J98_15180.
  2-Methyl-3-oxopropanoate => Propanoyl-CoA. 2-Methyl-3-oxopropanoate + CoA + NAD+ <=> Propanoyl-CoA + CO2 + NADH + H+ (R00922, EC 1.2.1.27). Catalysed by malonate-semialdehyde dehydrogenase (acetylating) / methylmalonate-semialdehyde dehydrogenase: J2J98_03640.
  L-Isoleucine <=> (S)-3-Methyl-2-oxopentanoic acid. L-Isoleucine + 2-Oxoglutarate <=> (S)-3-Methyl-2-oxopentanoic acid + L-Glutamate (R02199, EC 2.6.1.42). Catalysed by branched-chain amino acid aminotransferase: J2J98_05980, J2J98_15180.
  L-3-Aminoisobutanoate <=> (S)-Methylmalonate semialdehyde. L-Alanine + (S)-Methylmalonate semialdehyde <=> Pyruvate + L-3-Aminoisobutanoate (R04187, EC 2.6.1.18). Catalysed by beta-alanine--pyruvate transaminase: J2J98_15560, J2J98_22855.

Modules complete in this genome
  Propanoyl-CoA metabolism, propanoyl-CoA => succinyl-CoA (M00741)
